# Cell wall organisation > cutin and suberin > export > suberin/cutin lipid exporter (DSO)

Organism: Solanum lycopersicum
Source: MapMan bin assignment (PLAZA 5.0)

Genes assigned to this bin (2):
- ABCG15 (ABC transporter G family member 15)
- ABCG5 (ABC transporter G family member 5)

Identifier: 21.9.4.1
Parent bin: Cell wall organisation > cutin and suberin > export
